Organism: Oryza sativa Kitaake
Source: MapMan bin assignment (PLAZA 5.0)

Component Pam16 (2):
OsKitaake01g480900, OsKitaake10g133700

Component Pam18 (3):
OsKitaake03g358800, OsKitaake07g060100, OsKitaake01g040400

Component Tim44 (1):
OsKitaake07g112100

Component Tim17 (4):
OsKitaake07g221600 OsKitaake03g216700 OsKitaake07g221500 OsKitaake03g216500

Component Tim23 (4):
OsKitaake02g283300, OsKitaake03g013200, OsKitaake04g228600, OsKitaake10g160900

Component Tim21 (1):
OsKitaake03g114500

Phosphatase component Tim50 (2):
OsKitaake01g334600, OsKitaake05g224600

Component B14-7 (2):
OsKitaake02g310600, OsKitaake09g033000

MapMan bin: Protein translocation > mitochondrion > inner mitochondrion membrane TIM translocation system
Identifier: 23.2.3
Parent bin: Protein translocation > mitochondrion
Child terms with annotated genes: Protein translocation > mitochondrion > inner mitochondrion membrane TIM translocation system > component Pam16 (2); Protein translocation > mitochondrion > inner mitochondrion membrane TIM translocation system > component Pam18 (3); Protein translocation > mitochondrion > inner mitochondrion membrane TIM translocation system > component Tim44 (1); Protein translocation > mitochondrion > inner mitochondrion membrane TIM translocation system > component Tim17 (4); Protein translocation > mitochondrion > inner mitochondrion membrane TIM translocation system > component Tim23 (4); Protein translocation > mitochondrion > inner mitochondrion membrane TIM translocation system > component Tim21 (1); Protein translocation > mitochondrion > inner mitochondrion membrane TIM translocation system > phosphatase component Tim50 (2); Protein translocation > mitochondrion > inner mitochondrion membrane TIM translocation system > component B14-7 (2)
